L-proline degradation into L-glutamate in Litomosoides sigmodontis

Class: Amino-acid degradation. Proteins placed by automatic annotation (unreviewed entries).

Sub-pathway: L-glutamate from L-proline
Step 2 of 2: L-glutamate gamma-semialdehyde dehydrogenase (EC 1.2.1.88). Genes: NLS_LOCUS3870 (A0A3P6UFX7)
  L-glutamate 5-semialdehyde + NAD(+) + H2O = L-glutamate + NADH + 2 H(+) [RHEA:30235]
